Pentose phosphate pathway in Succinivibrio dextrinosolvens DSM 3072

Class: Carbohydrate degradation. Proteins placed by automatic annotation (unreviewed entries).

Sub-pathway: D-ribose 5-phosphate from D-ribulose 5-phosphate (non-oxidative stage)
Step 1 of 1: ribose-5-phosphate isomerase (EC 5.3.1.6). Genes: rpiA (SAMN02745213_00524, A0A1T4V2C0)
  aldehydo-D-ribose 5-phosphate = D-ribulose 5-phosphate [RHEA:14657]

Sub-pathway: D-glyceraldehyde 3-phosphate and beta-D-fructose 6-phosphate from D-ribose 5-phosphate and D-xylulose 5-phosphate (non-oxidative stage)
Step 2 of 3: transaldolase (EC 2.2.1.2). Genes: tal (SAMN02745213_00468, A0A1T4V0V8)
  D-sedoheptulose 7-phosphate + D-glyceraldehyde 3-phosphate = D-erythrose 4-phosphate + beta-D-fructose 6-phosphate [RHEA:17053]
